Folate Metabolism in Thermosyntropha lipolytica DSM 11003
Subsystem of EMBL GEMs Thermosyntropha lipolytica DSM 11003, a genome-scale metabolic model of Thermosyntropha lipolytica DSM 11003. It holds 11 reactions and 7 genes.
The model file names no subsystems; reactions are grouped by the subsystem or pathway that their identifiers have in BiGG, VMH, KEGG or MetaCyc, so a group may be only a fragment of its pathway.

1. Glycolaldehyde dehydrogenase (GCALDD), EC 1.2.1.21
   Glycolaldehyde + H2O + NAD+ => Glycolate + 2 H+ + NADH  (cytosol)
   Genes: WP_073092646.1

2. 2-amino-4-hydroxy-6-hydroxymethyldihydropteridine diphosphokinase (HPPK)
   ATP + 2 Amino 4 hydroxy 6 hydroxymethyl 7 8 dihydropteridine => AMP + H+ + 2 Amino 4 hydroxy 6 hydroxymethyl 7 8 dihydropteridine diphosphate  (cytosol)

3. Dihydropteroate synthase (FOLD3), EC 2.5.1.15
   4-Aminobenzoate + 2 Amino 4 hydroxy 6 hydroxymethyl 7 8 dihydropteridine diphosphate => Dihydropteroate + Diphosphate  (cytosol)
   Genes: WP_073089147.1

4. Methylenetetrahydrofolate dehydrogenase (NADP) (MTHFD), EC 1.5.1.5
   5,10-Methylenetetrahydrofolate + NADP+ <=> 5,10-Methenyltetrahydrofolate + NADPH  (cytosol)
   Genes: WP_073089970.1 or WP_073090948.1

5. Methenyltetrahydrofolate cyclohydrolase (MTHFC), EC 3.5.4.9
   H2O + 5,10-Methenyltetrahydrofolate <=> 10-Formyltetrahydrofolate + H+  (cytosol)
   Genes: WP_073089970.1 or WP_073090948.1 or WP_073092773.1 or WP_073093615.1

6. Tetrahydrofolate aminomethyltransferase (THFAT), EC 2.1.2.10
   H2O + 5,10-Methenyltetrahydrofolate => 5-Formyltetrahydrofolate + H+  (cytosol)

7. 5-Formyltetrahydrofolate (GLUFT), EC 2.1.2.5
   5-Formyltetrahydrofolate + L-Glutamate + H+ => 5,6,7,8-Tetrahydrofolate + N-Formyl-L-glutamate  (cytosol)

8. Formate-tetrahydrofolate ligase (FTHFLi), EC 6.3.4.3
   ATP + Formate + 5,6,7,8-Tetrahydrofolate => 10-Formyltetrahydrofolate + ADP + Phosphate  (cytosol)
   Genes: WP_073092773.1

9. Methylenetetrahydrofolate dehydrogenase  NAD (MTHFD2i), EC 1.5.1.15
   5,10-Methylenetetrahydrofolate + NAD+ => 5,10-Methenyltetrahydrofolate + NADH  (cytosol)
   Genes: WP_073089970.1

10. 5,10-methylenetetrahydrofolate reductase (NADH) (MTHFR2), EC 1.5.1.20
   2 H+ + 5,10-Methylenetetrahydrofolate + NADH => 5-Methyltetrahydrofolate + NAD+  (cytosol)
   Genes: WP_073090525.1

11. 5,10-methylenetetrahydrofolate reductase (NADH) (MTHFR2_1), EC 1.5.1.20
   H+ + 5,10-Methylenetetrahydrofolate + NADH => 5-Methyltetrahydrofolate + NAD+  (cytosol)
   Genes: WP_073090525.1

Genes: WP_073089147.1, WP_073092773.1, WP_073092646.1, WP_073089970.1, WP_073090948.1, WP_073093615.1, WP_073090525.1